A KEGG organism pathway
Organism: Acidothermus cellulolyticus (Prokaryotes > Bacteria > Actinomycetota > Acidothermus)
Projected from a reference pathway through KEGG orthologs, so not all of it need apply to this organism.

[Reactions]
- L-Methionine => S-Adenosyl-L-methionine. Orthophosphate + Diphosphate + S-Adenosyl-L-methionine <=> ATP + L-Methionine + H2O (R00177, EC 2.5.1.6). Catalysed by S-adenosylmethionine synthetase: Acel_1290.
- cis-beta-D-Glucosyl-2-hydroxycinnamate => cis-2-Hydroxycinnamate. cis-beta-D-Glucosyl-2-hydroxycinnamate + H2O <=> cis-2-Hydroxycinnamate + D-Glucose (R04998, EC 3.2.1.21). Catalysed by beta-glucosidase: Acel_1659; beta-glucosidase: Acel_0133.

Name of this pathway: Biosynthesis of various plant secondary metabolites - Acidothermus cellulolyticus
KEGG pathway ace00999
Class: Metabolism > Biosynthesis of other secondary metabolites
